Organism: Kosakonia oryzendophytica. Proteins placed by automatic annotation (unreviewed entries).

Sub-pathway: glycolate from 2-phosphoglycolate
Step 1 of 1: phosphoglycolate phosphatase (EC 3.1.3.18). Genes: GA0061071_11948 (A0A1C4E929)
  2-phosphoglycolate + H2O = glycolate + phosphate [RHEA:14369]

Pathway: glycolate biosynthesis (organic acid metabolism) in Kosakonia oryzendophytica.
